Tyrosine metabolism in Sphingopyxis macrogoltabida 203
Subsystem of EMBL GEMs Sphingopyxis macrogoltabida 203, a genome-scale metabolic model of Sphingopyxis macrogoltabida 203. It holds 5 reactions and 5 genes.
The model file names no subsystems; reactions are grouped by the subsystem or pathway that their identifiers have in BiGG, VMH, KEGG or MetaCyc, so a group may be only a fragment of its pathway.

- 3-(4-Hydroxyphenyl)pyruvate + O2 → CO2 + Homogentisate in the cytosol. 4 Hydroxyphenylpyruvateoxygen oxidoreductase (EC 1.13.11.27), encoded by WP_054723934.1.
- O2 + Homogentisate → H+ + 4 Maleylacetoacetate in the cytosol. Homogentisateoxygen 1 2 oxidoreductase  decyclizing (EC 1.13.11.5), no gene assigned.
- 4 Maleylacetoacetate → 4 Fumarylacetoacetate in the cytosol. Maleylacetoacetate isomerase (EC 5.2.1.2), encoded by WP_054733451.1.
- H2O + 4 Fumarylacetoacetate → Acetoacetate + Fumarate + H+ in the cytosol. Fumarylacetoacetase (EC 3.7.1.2), encoded by WP_054730259.1.
- 2-Hydroxyhepta-2-4-dienedioate ⇌ 2-Oxohept-3-ene-1,7-dioate in the cytosol. 2-hydroxyhepta-2,4-diene-1,7-dioate isomerase, encoded by WP_054728246.1 or WP_054735147.1.